# Carbohydrate metabolism > starch metabolism > granule initiation > initiation factor (MFP1)

Organism: Oropetium thomaeum
Source: MapMan bin assignment (PLAZA 5.0)

Genes assigned to this bin (2):
- Ot_Chr3_gn33958
- Ot_Chr5_g03122

Identifier: 3.2.1.4
Parent bin: Carbohydrate metabolism > starch metabolism > granule initiation
